MapMan bin: Coenzyme metabolism > prenylquinone biosynthesis > ubiquinone biosynthesis > 4-hydroxybenzoate:polyprenyl diphosphate transferase (COQ2)
Species: Acer truncatum
Database: MapMan bin assignment (PLAZA 5.0)
Identifier: 7.8.3.1
Parent bin: Coenzyme metabolism > prenylquinone biosynthesis > ubiquinone biosynthesis

Genes assigned to this bin (1):
- Atru.chr11.479
